Organism: Physcomitrium patens
Source: MapMan bin assignment (MapMan 3, cosmoss V1.6)

30S subunit (6):
Pp1s135_91V6.1, Pp1s1_516V6.1, Pp1s31_215V6.1, Pp1s31_215V6.2, Pp1s83_73V6.1, Pp1s84_99V6.1

50S subunit (4):
Pp1s6_186V6.1, Pp1s65_268V6.1, Pp1s48_150V6.1, Pp1s135_94V6.1

L51/S25/CI-B8 (1):
Pp1s43_210V6.1

MapMan bin: protein > synthesis > ribosomal protein > prokaryotic > mitochondrion
Identifier: 29.2.1.1.2
Parent bin: protein > synthesis > ribosomal protein > prokaryotic
Child terms with annotated genes: protein > synthesis > ribosomal protein > prokaryotic > mitochondrion > 30S subunit (6); protein > synthesis > ribosomal protein > prokaryotic > mitochondrion > 50S subunit (4); protein > synthesis > ribosomal protein > prokaryotic > mitochondrion > L51/S25/CI-B8 (1)
